Organism: Lysobacter silvisoli. Proteins placed by automatic annotation (unreviewed entries).

Sub-pathway: phosphatidylethanolamine from CDP-diacylglycerol
Step 2 of 2: phosphatidylserine decarboxylase (EC 4.1.1.65). Genes: psd (DX914_06860, A0A371K4I3)
  a 1,2-diacyl-sn-glycero-3-phospho-L-serine + H(+) = a 1,2-diacyl-sn-glycero-3-phosphoethanolamine + CO2 [RHEA:20828]

Pathway: phosphatidylethanolamine biosynthesis (phospholipid metabolism) in Lysobacter silvisoli.
